MapMan bin: Protein modification > lipidation > glycophosphatidylinositol (GPI) anchor addition > GPI pre-assembly > mannosyltransferase-I complex
Species: Sorghum bicolor
Database: MapMan bin assignment (PLAZA 5.0)
Identifier: 18.3.4.1.3
Parent bin: Protein modification > lipidation > glycophosphatidylinositol (GPI) anchor addition > GPI pre-assembly
Child terms with annotated genes: Protein modification > lipidation > glycophosphatidylinositol (GPI) anchor addition > GPI pre-assembly > mannosyltransferase-I complex > alpha-1,4-mannosyltransferase component PIG-M (1); Protein modification > lipidation > glycophosphatidylinositol (GPI) anchor addition > GPI pre-assembly > mannosyltransferase-I complex > stabilizing component PIG-X (1)

Protein modification > lipidation > glycophosphatidylinositol (GPI) anchor addition > GPI pre-assembly > mannosyltransferase-I complex > alpha-1,4-mannosyltransferase component PIG-M (1):
- LOC8059778 (GPI mannosyltransferase 1)

Protein modification > lipidation > glycophosphatidylinositol (GPI) anchor addition > GPI pre-assembly > mannosyltransferase-I complex > stabilizing component PIG-X (1):
LOC8069741
